# Predicted complex ATP6V1A-ATP6V1C1-ATP6V1G3-TLDC2
Organism: Homo sapiens
Complex Portal accession: CPX-25649

Components:
- TLDC2 (TLD domain-containing protein 2, UniProt A0PJX2)
- ATP6V1C1 (V-type proton ATPase subunit C 1, UniProt P21283)
- ATP6V1A (V-type proton ATPase catalytic subunit A, UniProt P38606)
- ATP6V1G3 (V-type proton ATPase subunit G 3, UniProt Q96LB4)

hu.MAP: huMAP3_05070.1
Evidence: machine learning method evidence used in automatic assertion (ECO:0008004)